A KEGG organism pathway
Organism: Blautia argi (Prokaryotes > Bacteria > Clostridia > Blautia)
Derived from the reference map by orthology, which does not show that the pathway is active here.

## Reactions
Riboflavin => FMN. ATP + Riboflavin <=> ADP + FMN (R00549, EC 2.7.1.26). Catalysed by riboflavin kinase / FMN adenylyltransferase: DQQ01_05610.
FMN => FAD. ATP + FMN <=> Diphosphate + FAD (R00161, EC 2.7.7.2). Catalysed by riboflavin kinase / FMN adenylyltransferase: DQQ01_05610.
2,5-Diamino-6-(5-phospho-D-ribosylamino)pyrimidin-4(3H)-one => 2,5-Diamino-6-(5-phospho-D-ribitylamino)pyrimidin-4(3H)-one. 2,5-Diamino-6-(5-phospho-D-ribosylamino)pyrimidin-4(3H)-one + NADH + H+ <=> 2,5-Diamino-6-(5-phospho-D-ribitylamino)pyrimidin-4(3H)-one + NAD+ (R09375, EC 1.1.1.302). Catalysed by 2,5-diamino-6-(ribosylamino)-4(3H)-pyrimidinone 5'-phosphate reductase: DQQ01_02765.
2,5-Diamino-6-(5-phospho-D-ribosylamino)pyrimidin-4(3H)-one => 2,5-Diamino-6-(5-phospho-D-ribitylamino)pyrimidin-4(3H)-one. 2,5-Diamino-6-(5-phospho-D-ribosylamino)pyrimidin-4(3H)-one + NADPH + H+ <=> 2,5-Diamino-6-(5-phospho-D-ribitylamino)pyrimidin-4(3H)-one + NADP+ (R09376, EC 1.1.1.302). Catalysed by 2,5-diamino-6-(ribosylamino)-4(3H)-pyrimidinone 5'-phosphate reductase: DQQ01_02765.
Dimethylallyl diphosphate => Dimethylallyl phosphate. Dimethylallyl diphosphate + H2O <=> Dimethylallyl phosphate + Orthophosphate (R12896, EC 3.6.1.-). Catalysed by ADP-ribose diphosphatase: DQQ01_03815.

This pathway is Riboflavin metabolism - Blautia argi.
KEGG pathway blau00740
Class: Metabolism > Metabolism of cofactors and vitamins
